Pathway: Tyrosine metabolism - Paenibacillus litoralis MBLB4367
KEGG pathway plir00350
Organism: Paenibacillus litoralis MBLB4367 (Prokaryotes > Bacteria > Bacilli > Caryophanales)
The steps and any description are KEGG's general ones. This genome's genes are matched to them by orthology.
Only part of this genome's gene assignments is listed here.
Class: Metabolism > Amino acid metabolism

[Reactions]
- L-Tyrosine <=> 3-(4-Hydroxyphenyl)pyruvate. L-Tyrosine + 2-Oxoglutarate <=> 3-(4-Hydroxyphenyl)pyruvate + L-Glutamate (R00734, EC 2.6.1.9). Catalysed by histidinol-phosphate aminotransferase: hisC (ACKGJP_16040).
